UDP-N-acetyl-alpha-D-glucosamine biosynthesis in Grifola frondosa

Class: Nucleotide-sugar biosynthesis. Proteins placed by automatic annotation (unreviewed entries).

Sub-pathway: N-acetyl-alpha-D-glucosamine 1-phosphate from alpha-D-glucosamine 6-phosphate (route I)
Step 1 of 2: glucosamine-phosphate N-acetyltransferase (EC 2.3.1.4). Genes: gna1 (A0H81_01924, A0A1C7MNL7)
  D-glucosamine 6-phosphate + acetyl-CoA = N-acetyl-D-glucosamine 6-phosphate + CoA + H(+) [RHEA:10292]

Sub-pathway: alpha-D-glucosamine 6-phosphate from D-fructose 6-phosphate
Step 1 of 1: glutamine--fructose-6-phosphate transaminase (isomerizing) (EC 2.6.1.16). Genes: GFA1 (A0H81_12685, A0A1C7LRE7)
  D-fructose 6-phosphate + L-glutamine = D-glucosamine 6-phosphate + L-glutamate [RHEA:13237]

Not placed at a step:
Other members. Genes: A0H81_03415 (A0A1C7MHH9), yyaT (A0H81_03855, A0A1C7MI85)
